Vitamins and Cofactor Biosynthesis in Asticcacaulis excentricus CB 48
Subsystem of EMBL GEMs Asticcacaulis excentricus CB 48, a genome-scale metabolic model of Asticcacaulis excentricus CB 48. It holds 5 reactions and 3 genes.
The model file names no subsystems; reactions are grouped by the subsystem or pathway that their identifiers have in BiGG, VMH, KEGG or MetaCyc, so a group may be only a fragment of its pathway.

1. Oxygen Independent coproporphyrinogen-III oxidase
   2 S-Adenosyl-L-methionine + Coproporphyrinogen III + 2 NADPH + 2 Ferredoxin (oxidized form 4:2) => 2 CO2 + 2 5'-Deoxyadenosine + 2 H+ + 2 L-Methionine + 2 NADP+ + Protoporphyrinogen IX + 2 Ferredoxin (reduced form 4:2)  (cytosol)
   Genes: WP_013477584.1

2. Hydroxymethylpyrimidine kinase (CTP)
   4-Amino-5-hydroxymethyl-2-methylpyrimidine + CTP => 4-Amino-2-methyl-5-phosphomethylpyrimidine + CDP + H+  (cytosol)
   Genes: WP_013479271.1

3. Hydroxymethylpyrimidine kinase (UTP)
   4-Amino-5-hydroxymethyl-2-methylpyrimidine + UTP => 4-Amino-2-methyl-5-phosphomethylpyrimidine + H+ + UDP  (cytosol)
   Genes: WP_013479271.1

4. Hydroxymethylpyrimidine kinase (GTP)
   4-Amino-5-hydroxymethyl-2-methylpyrimidine + GTP => 4-Amino-2-methyl-5-phosphomethylpyrimidine + GDP + H+  (cytosol)
   Genes: WP_013479271.1

5. Phosphopantothenate-cysteine ligase, EC 6.3.2.5
   D-4'-Phosphopantothenate + CTP + L-Cysteine => N-((R)-4-Phosphopantothenoyl)-L-cysteine + CDP + H+ + Phosphate  (cytosol)
   Genes: WP_013477599.1